Organism: Aegilops tauschii
Source: MapMan bin assignment (PLAZA 5.0)

Dolichol-phosphate biosynthesis (7):
AET2Gv20886100, AET3Gv20828700, AET4Gv20649800, AET4Gv20835600, AET4Gv20858600, AET6Gv20296900, AET6Gv20414400

DPMS dolichol-phosphate-mannose synthase complex (3):
AET3Gv20215500, AET4Gv20156100, AET5Gv21120700

Dolichol-phosphate-glucose synthase (1):
AET5Gv21110900

Oligosaccharide precursor assembly (15):
AET2Gv20254900, AET5Gv20761400, AET3Gv20877600, AET2Gv20996300, AET6Gv20868700, AET3Gv20194800, AET6Gv20673200, AET6Gv20677000, AET2Gv20613300, AET3Gv20322100, AET2Gv20875000, AET4Gv20702100, AET2Gv20807300, AET5Gv20203300, AET4Gv20458400

Oligosaccharyl transferase (OST) complex (10):
AET1Gv20816100, AET2Gv20342200, AET2Gv21221800, AET2Gv21311400, AET3Gv20655500, AET3Gv20931000, AET7Gv20069000, AET7Gv20415200, AET7Gv21007600, AET7Gv21142500

Complex maturation (13):
AET4Gv20610400, AET7Gv20482200, AET7Gv20600100, AET2Gv20953700, AET3Gv21113500, AET6Gv20890400, AET6Gv20613200, AET3Gv20427400, AET3Gv20955400, AET7Gv20723100, AET7Gv20502000, AET6Gv21017200, AET5Gv20334800

Paucimannosidic formation (5):
AET1Gv20107200 AET1Gv20629700 AET2Gv20407000 AET3Gv20896000 AET4Gv20605400

MapMan bin: Protein modification > glycosylation > N-linked glycosylation
Identifier: 18.1.1
Parent bin: Protein modification > glycosylation
Child terms with annotated genes: Protein modification > glycosylation > N-linked glycosylation > dolichol-phosphate biosynthesis (7); Protein modification > glycosylation > N-linked glycosylation > DPMS dolichol-phosphate-mannose synthase complex (3); Protein modification > glycosylation > N-linked glycosylation > dolichol-phosphate-glucose synthase (ALG5) (1); Protein modification > glycosylation > N-linked glycosylation > dolichol-phosphate-linked oligosaccharide precursor assembly (15); Protein modification > glycosylation > N-linked glycosylation > oligosaccharyl transferase (OST) complex (10); Protein modification > glycosylation > N-linked glycosylation > complex N-glycan maturation (13); Protein modification > glycosylation > N-linked glycosylation > paucimannosidic N-glycan formation (5)
